Gluconeogenesis in Gallionella capsiferriformans ES-2

Class: Carbohydrate biosynthesis. Proteins placed by automatic annotation (unreviewed entries).

Member: fructose-bisphosphatase (EC 3.1.3.11). Genes: fbp (Galf_0037, D9SHP9)
  beta-D-fructose 1,6-bisphosphate + H2O = beta-D-fructose 6-phosphate + phosphate [RHEA:11064]
Member: pyruvate, water dikinase (EC 2.7.9.2). Genes: Galf_2563 (D9SCI1)
  pyruvate + ATP + H2O = phosphoenolpyruvate + AMP + phosphate + 2 H(+) [RHEA:11364]
Member: glucose-6-phosphate isomerase (EC 5.3.1.9). Genes: pgi (Galf_1368, D9SFU7)
  alpha-D-glucose 6-phosphate = beta-D-fructose 6-phosphate [RHEA:11816]
Member: triose-phosphate isomerase (EC 5.3.1.1). Genes: tpiA (Galf_2146, D9SII8)
  D-glyceraldehyde 3-phosphate = dihydroxyacetone phosphate [RHEA:18585]
